One subsystem of AGORA2 Aerococcus viridans LL1, a genome-scale metabolic model of Aerococcus viridans LL1, version 2.01: 4 reactions and 2 genes.

1. N-Acetyl-D-galactosaminyl-(N-acetylneuraminyl)-D-galactosyl-D-glucosylceramide Hydrolase
   N-Acetyl-D-galactosaminyl-1,4-beta-N-acetylneuraminyl-2,3-alpha-D- galactosyl-1,4-beta-D-glucosylceramide + H2O ⇌ N-acetylneuraminate + GA2  (cytosol)
   Genes: Y15_RS0107820

2. (N-Acetylneuraminyl)-D-galactosyl-D-glucosylceramide hydrolase
   beta-D-Galactosyl-1,4-beta-D-glucosylceramide + N-acetylneuraminate ⇌ alpha-N-acetylneuraminosyl-(2->3)-beta-D-galactosyl-(1->4)-beta-D-glucosylceramide(1-) + H2O  (cytosol)
   Genes: Y15_RS0107820

3. Sphingomyelin Phosphodiesterase, EC 3.1.4.12
   H2O + sphingomyelin betaine → choline phosphate(1-) + N-acylsphingosine + H+  (cytosol)
   Genes: Y15_RS0107615

4. Sialidase, Cytosol (Neu2)
   N-acetylneuraminosyl-D-galactosyl-N-acetyl-D-galactosaminyl-(N-acetylneuraminosyl)-D-galactosyl-D-glucosylceramide dianion + H2O → N-acetylneuraminate + ganglioside GM1  (cytosol)
   Genes: Y15_RS0107820

Genes: Y15_RS0107820, Y15_RS0107615

Subsystem: Sphingolipid metabolism